Menaquinone biosynthesis in Sanguibacter gelidistatuariae

Class: Quinol/quinone metabolism. Proteins placed by automatic annotation (unreviewed entries).

Sub-pathway: menaquinol from 1,4-dihydroxy-2-naphthoate
Step 1 of 2: 1,4-dihydroxy-2-naphthoate polyprenyltransferase (EC 2.5.1.74). Genes: menA (SAMN05216410_0069, A0A1G6X2K9)
  an all-trans-polyprenyl diphosphate + 1,4-dihydroxy-2-naphthoate + H(+) = a 2-demethylmenaquinol + CO2 + diphosphate [RHEA:26478]
Step 2 of 2: demethylmenaquinone methyltransferase (EC 2.1.1.163). Genes: menG (SAMN05216410_0057, A0A1G6X0B0)
  a 2-demethylmenaquinol + S-adenosyl-L-methionine = a menaquinol + S-adenosyl-L-homocysteine + H(+) [RHEA:42640]

Not placed at a step:
Member: o-succinylbenzoate synthase (EC 4.2.1.113). Genes: menC (SAMN05216410_0061, A0A1G6X1F0)
  (1R,6R)-6-hydroxy-2-succinyl-cyclohexa-2,4-diene-1-carboxylate = 2-succinylbenzoate + H2O [RHEA:10196]
Member: 2-succinyl-5-enolpyruvyl-6-hydroxy-3-cyclohexene-1-carboxylic-acid synthase (EC 2.2.1.9). Genes: menD (SAMN05216410_0060, A0A1G6X120)
  isochorismate + 2-oxoglutarate + H(+) = 5-enolpyruvoyl-6-hydroxy-2-succinyl-cyclohex-3-ene-1-carboxylate + CO2 [RHEA:25593]
Member: 1,4-dihydroxy-2-naphthoyl-CoA synthase (EC 4.1.3.36). Genes: menB (SAMN05216410_0065, A0A1G6X3U3)
  2-succinylbenzoyl-CoA + H(+) = 1,4-dihydroxy-2-naphthoyl-CoA + H2O [RHEA:26562]
